Organism: Triticum turgidum
Source: MapMan bin assignment (PLAZA 5.0)

Genes assigned to this bin (8):
TRITD1Av1G049490, TRITD1Bv1G058490, TRITD4Av1G225210, TRITD4Bv1G005640, TRITD4Bv1G005820, TRITD5Bv1G216330, TRITD5Bv1G236170, TRITD5Bv1G236210

MapMan bin: Chromatin organisation > histone chaperone activities > histone chaperone (NASP)
Identifier: 12.2.5
Parent bin: Chromatin organisation > histone chaperone activities
